Dimethylallyl diphosphate biosynthesis in Corynebacterium stationis

Class: Isoprenoid biosynthesis. Proteins placed by automatic annotation (unreviewed entries).

Sub-pathway: dimethylallyl diphosphate from (2E)-4-hydroxy-3-methylbutenyl diphosphate
Step 1 of 1: 4-hydroxy-3-methylbut-2-enyl diphosphate reductase (EC 1.17.7.4). Genes: ispH (AYJ05_08715, A0A177IRV5)
  isopentenyl diphosphate + 2 oxidized [2Fe-2S]-[ferredoxin] + H2O = (2E)-4-hydroxy-3-methylbut-2-enyl diphosphate + 2 reduced [2Fe-2S]-[ferredoxin] + 2 H(+) [RHEA:24488]
  dimethylallyl diphosphate + 2 oxidized [2Fe-2S]-[ferredoxin] + H2O = (2E)-4-hydroxy-3-methylbut-2-enyl diphosphate + 2 reduced [2Fe-2S]-[ferredoxin] + 2 H(+) [RHEA:24825]

Sub-pathway: dimethylallyl diphosphate from isopentenyl diphosphate
Step 1 of 1: isopentenyl-diphosphate Delta-isomerase (EC 5.3.3.2). Genes: idi (AYJ05_01660, A0A177IBF7)
  isopentenyl diphosphate = dimethylallyl diphosphate [RHEA:23284]
